Valine, leucine, and isoleucine metabolism in Nonomuraea coxensis DSM 45129
Subsystem of EMBL GEMs Nonomuraea coxensis DSM 45129, a genome-scale metabolic model of Nonomuraea coxensis DSM 45129. It holds 21 reactions and 22 genes.
The model file names no subsystems; reactions are grouped by the subsystem or pathway that their identifiers have in BiGG, VMH, KEGG or MetaCyc, so a group may be only a fragment of its pathway.

reaction | equation | compartment | EC | gene rule | PMID
3HBCOAHL: 3-hydroxyisobutyryl-CoA hydrolase | H2O + (S)-3-Hydroxyisobutyryl-CoA => CoA + H+ + 3-Hydroxy-2-methylpropanoate | cytosol | 3.1.2.4 | WP_020544596.1 | -
HIBDkt: 3-hydroxyisobutyrate dehydrogenase | NAD+ + 3-Hydroxy-2-methylpropanoate => H+ + NADH + (S)-Methylmalonate semialdehyde | cytosol | 1.1.1.35 | WP_026215165.1 | -
ACLS: Acetolactate synthase | H+ + 2 Pyruvate => (S)-2-Acetolactate + CO2 | cytosol | 2.2.1.6 | (WP_020544008.1 and WP_026214497.1) or (WP_026214497.1 and WP_026214531.1) | -
KARA1: Ketol-acid reductoisomerase (2,3-dihydroxy-3-methylbutanoate) | (R)-2,3-Dihydroxy-3-methylbutanoate + NADP+ <=> (S)-2-Acetolactate + H+ + NADPH | cytosol | 1.1.1.86 | WP_026214496.1 | -
ACOADH2: Acyl CoA dehydrogenase  isobutyryl CoA | O2 + 2 Isobutyryl-CoA => 2 H2O + 2 2-Methylprop-2-enoyl-CoA | cytosol | 1.3.99.2 | WP_020540601.1 | -
DHAD1: Dihydroxy-acid dehydratase (2,3-dihydroxy-3-methylbutanoate) | (R)-2,3-Dihydroxy-3-methylbutanoate => 3-Methyl-2-oxobutanoate + H2O | cytosol | 4.2.1.9 | WP_020541264.1 or WP_020541321.1 or WP_026214122.1 | -
IPPS: 2-isopropylmalate synthase | 3-Methyl-2-oxobutanoate + Acetyl-CoA + H2O => 3-Carboxy-3-hydroxy-4-methylpentanoate + CoA + H+ | cytosol | 2.3.3.13 | WP_020541866.1 or WP_020543988.1 or WP_020547682.1 | -
IPPMIb: 2-isopropylmalate hydratase | 2-Isopropylmaleate + H2O <=> 3-Carboxy-3-hydroxy-4-methylpentanoate | cytosol | 4.2.1.33 | WP_020543976.1 and WP_026214490.1 | -
VALDHr: Valine dehydrogenase | H2O + NAD+ + L-Valine <=> 3-Methyl-2-oxobutanoate + H+ + NADH + Ammonium | cytosol | 1.4.1.23, 1.4.1.9 | WP_020544233.1 | -
VALTA: Valine transaminase | 2-Oxoglutarate + L-Valine <=> 3-Methyl-2-oxobutanoate + L-Glutamate | cytosol | 2.6.1.6 | WP_020543991.1 or WP_020547160.1 or WP_026215163.1 | -
ILETA: Isoleucine transaminase | 2-Oxoglutarate + L-Isoleucine <=> (S)-3-Methyl-2-oxopentanoate + L-Glutamate | cytosol | 2.6.1.42 | WP_020543991.1 or WP_020547160.1 or WP_026215163.1 | -
LEUTA: Leucine transaminase | 2-Oxoglutarate + L-Leucine <=> 4-Methyl-2-oxopentanoate + L-Glutamate | cytosol | 2.6.1.67 | WP_020543991.1 or WP_026215163.1 | -
LEUTAi: Leucine transaminase (irreversible) | 4-Methyl-2-oxopentanoate + L-Glutamate => 2-Oxoglutarate + L-Leucine | cytosol | 2.6.1.67 | WP_020547160.1 | -
LLEUDr: L leucine dehydrogenase | H2O + L-Leucine + NAD+ <=> 4-Methyl-2-oxopentanoate + H+ + NADH + Ammonium | cytosol | 1.4.1.9 | WP_020544233.1 | -
IPMD: 3-isopropylmalate dehydrogenase | 3-Carboxy-2-hydroxy-4-methylpentanoate + NAD+ => 3-Carboxy-4-methyl-2-oxopentanoate + H+ + NADH | cytosol | 1.1.1.85 | WP_026214494.1 | -
OMCDC: 2-Oxo-4-methyl-3-carboxypentanoate decarboxylation | 3-Carboxy-4-methyl-2-oxopentanoate + H+ => 4-Methyl-2-oxopentanoate + CO2 | cytosol | 1.1.1.85 | none (spontaneous) | -
IPPMIa: 3-isopropylmalate dehydratase | 3-Carboxy-2-hydroxy-4-methylpentanoate <=> 2-Isopropylmaleate + H2O | cytosol | 4.2.1.33 | WP_020543976.1 and WP_026214490.1 | -
THRD_L: L-threonine deaminase | L-Threonine => 2-Oxobutanoate + Ammonium | cytosol | 4.3.1.19 | WP_020541502.1 or WP_020546297.1 | -
ACHBS: 2-aceto-2-hydroxybutanoate synthase | 2-Oxobutanoate + H+ + Pyruvate => (S)-2-Aceto-2-hydroxybutanoate + CO2 | cytosol | 2.2.1.6 | - | -
KARA2: Ketol-acid reductoisomerase (2-Acetolactate) | (S)-2-Aceto-2-hydroxybutanoate + H+ + NADPH <=> (R)-2,3-Dihydroxy-3-methylpentanoate + NADP+ | cytosol | 1.1.1.86 | WP_026214496.1 | -
DHAD2: Dihydroxy-acid dehydratase (2,3-dihydroxy-3-methylpentanoate) | (R)-2,3-Dihydroxy-3-methylpentanoate => (S)-3-Methyl-2-oxopentanoate + H2O | cytosol | 4.2.1.9 | WP_020541264.1 or WP_020541321.1 or WP_026214122.1 | -